Organism: Spirodela polyrhiza
Source: SpirodelaCyc enzyme list, placed on PMN pathways by enzyme name (computationally predicted pathway/genome database)

Reaction steps:
1. carbamate + 2 H+ => CO2 + ammonium (EC 4.2.1.104; spontaneous)
   follows step 3
2. CO2 + H2O <=> hydrogen carbonate + H+ (EC 4.2.1.1)
   enzyme: carbonic anhydrase, encoded by SPIPO14G0033900, SPIPO4G0017000, SPIPO7G0035900
3. cyanate + hydrogen carbonate + H+ => carbamate + CO2 (EC 4.2.1.104)
   enzyme: cyanase, encoded by SPIPO17G0047300

Genes (4): SPIPO14G0033900, SPIPO4G0017000, SPIPO7G0035900, SPIPO17G0047300

The pathway described above is: cyanate degradation

Identifier: CYANCAT-PWY
Synonyms: cyanate catabolism
Pathway class: Detoxification; Nitrogen Compound Metabolism
Evidence in the reference record: experimental

Summary (from the reference record of this pathway):
General background: The catabolic activities involved in the degradation of cyanate in plants correspond to the outlined pathway in microorganisms [PMID 12232176]. The first enzyme, catalyzing the hydratation of cyanate to form the intermediate carbamate and final products ammonia and carbon dioxide (former EC 4.3.99.1 has been changed to the present EC 4.2.1.104) has not yet been identified in Arabidopsis. The second step catalyzed by carbonic anhydrase (syn. carbonate dehydratase - EC 4.2.1.1) comprises the reversible hydration of CO2 to bicarbonate, a reaction underlying many diverse physiological processes [PMID 8673298]. About the pathway: Carbonic anhydrases (CA's) in plants are divided into three groups, α-CA, β-CA and γ-CA. Carbon anhydrases are zinc metalloenzymes representing one of the most abundant soluble proteins in leaves of higher plants. Although identified in the three domains of life: archaea, bacteria and plants, underlining their vital metabolic importance, none of the carbonic anhydrases have been characterized in plants on a biochemical basis. However, their various functions exceeding the mere detoxification of cyanate has been the late focus in research elucidating the catalytic function [PMID 12147257] and role of CA's in plant metabolism. To date eight α-CAs, six β-CAs [PMID 17407539] and three γ-CAs (plus two γ-CA like proteins) [PMID 15604675] [PMID 16407270] have been identified in Arabidopsis thaliana. The familie of β-CA, restricted to plants and other eucaryotes [PMID 8673298] has been found to be involved in maintaining the supply of CO2 for Rubisco in the chloroplast [PMID 1463847] [PMID 8029363] or as a cytosolic enzyme catalyzing bicarbonate synthesis to feed the PEP carboxylase [PMID 7520589]. Β-carbonic anhydrases are targeted toward chloroplast (βCA1, βCA5), cytosol (β-CA2, β-CA3), plasma membrane (β-CA4) and mitochondria (β-CA6). This targeting and specific induced expression of those genes indicates that β-CA's play particular roles in the various compartments, tissues and organs of plants [PMID 17407539]. The γ-CA's, including the γ-CA like proteins have been demonstrated to be part of the complex of mitochondrial complex I [PMID 15821992] forming one out of three subcomplexes, i.e. the spherical extra matrix domain [PMID 16407270].
